MapMan bin: Solute transport > porins > voltage-gated anion channel (VDAC)
Species: Durio zibethinus
Database: MapMan bin assignment (PLAZA 5.0)
Identifier: 24.4.1
Parent bin: Solute transport > porins

Genes assigned to this bin (16):
- Duzib150G1048
- Duzib248G1640
- Duzib264G0017
- Duzib052G1235
- Duzib170G1146
- Duzib132G1002
- Duzib168G0237
- Duzib251G0096
- Duzib147G0029
- Duzib147G1242
- Duzib187G1487
- Duzib187G0298
- Duzib205G0126
- Duzib041G0640
- Duzib268G1439
- Duzib132G1165
